Malonyl-CoA biosynthesis in Deinococcus arcticus

Class: Lipid metabolism. Proteins placed by automatic annotation (unreviewed entries).

Sub-pathway: malonyl-CoA from acetyl-CoA
Step 1 of 1: biotin carboxylase (EC 6.3.4.14). Genes: accC (C8263_08340, A0A2T3W9F7)
  N(6)-biotinyl-L-lysyl-[protein] + hydrogencarbonate + ATP = N(6)-carboxybiotinyl-L-lysyl-[protein] + ADP + phosphate + H(+) [RHEA:13501]
Step 1 of 1: acetyl-CoA carboxytransferase (EC 2.1.3.15). Genes: accA (C8263_11600, A0A2T3W772), accD (C8263_11595, A0A2T3W7H9)
  N(6)-carboxybiotinyl-L-lysyl-[protein] + acetyl-CoA = N(6)-biotinyl-L-lysyl-[protein] + malonyl-CoA [RHEA:54728]
